Organism: Utricularia gibba
Source: MapMan bin assignment (PLAZA 5.0)

Endoribonuclease component (1):
unitig_52.g17494

Component (1):
unitig_37.g12895

Component SERRATE (2):
unitig_27.g25020, unitig_699.g19168

Component TOUGH (1):
unitig_736.g22471

MapMan bin: RNA processing > mRNA silencing > miRNA pathway > DCL1-HYL1 miRNA biogenesis complex
Identifier: 16.9.2.1
Parent bin: RNA processing > mRNA silencing > miRNA pathway
Child terms with annotated genes: RNA processing > mRNA silencing > miRNA pathway > DCL1-HYL1 miRNA biogenesis complex > endoribonuclease component DCL1 (1); RNA processing > mRNA silencing > miRNA pathway > DCL1-HYL1 miRNA biogenesis complex > component HYL1 (1); RNA processing > mRNA silencing > miRNA pathway > DCL1-HYL1 miRNA biogenesis complex > component SERRATE (2); RNA processing > mRNA silencing > miRNA pathway > DCL1-HYL1 miRNA biogenesis complex > component TOUGH (1)
